A KEGG organism pathway
Organism: Micromonospora profundi (Prokaryotes > Bacteria > Actinomycetota > Micromonospora)
Derived from the reference map by orthology, which does not show that the pathway is active here.
Only part of this genome's gene assignments is listed here.

Reaction sequence 1:
(1) Pyruvate => (S)-2-Acetolactate. (S)-2-Acetolactate + CO2 <=> 2 Pyruvate (R00226, EC 2.2.1.6). Catalysed by acetolactate synthase I/II/III large subunit: Q3V37_00580, Q3V37_22015; acetolactate synthase I/III small subunit: ilvN (Q3V37_00575).
(2) (S)-2-Acetolactate <=> 3-Hydroxy-3-methyl-2-oxobutanoic acid (R05071, EC 1.1.1.86). Catalysed by ketol-acid reductoisomerase: ilvC (Q3V37_00570).
(3) 3-Hydroxy-3-methyl-2-oxobutanoic acid <=> (R)-2,3-Dihydroxy-3-methylbutanoate. (R)-2,3-Dihydroxy-3-methylbutanoate + NADP+ <=> 3-Hydroxy-3-methyl-2-oxobutanoic acid + NADPH + H+ (R04440, EC 1.1.1.86). Catalysed by ketol-acid reductoisomerase: ilvC.
* Alternative to steps 2-3: (S)-2-Acetolactate => (R)-2,3-Dihydroxy-3-methylbutanoate. (R)-2,3-Dihydroxy-3-methylbutanoate + NADP+ <=> (S)-2-Acetolactate + NADPH + H+ (R04439, EC 1.1.1.86). Catalysed by ketol-acid reductoisomerase: ilvC.
(4) (R)-2,3-Dihydroxy-3-methylbutanoate => 3-Methyl-2-oxobutanoic acid. (R)-2,3-Dihydroxy-3-methylbutanoate <=> 3-Methyl-2-oxobutanoic acid + H2O (R04441, EC 4.2.1.9). Catalysed by dihydroxy-acid dehydratase: ilvD (Q3V37_00590).
(5) 3-Methyl-2-oxobutanoic acid => L-Valine. L-Valine + 2-Oxoglutarate <=> 3-Methyl-2-oxobutanoic acid + L-Glutamate (R01214, EC 2.6.1.42). Catalysed by branched-chain amino acid aminotransferase: Q3V37_00545, Q3V37_15010.
(6) New starting compound: 2-Oxobutanoate => (S)-2-Aceto-2-hydroxybutanoate. Pyruvate + 2-Oxobutanoate <=> (S)-2-Aceto-2-hydroxybutanoate + CO2 (R08648, EC 2.2.1.6). Catalysed by acetolactate synthase I/II/III large subunit: Q3V37_00580, Q3V37_22015; acetolactate synthase I/III small subunit: ilvN.
(7) (S)-2-Aceto-2-hydroxybutanoate <=> (R)-3-Hydroxy-3-methyl-2-oxopentanoate (R05069, EC 1.1.1.86). Catalysed by ketol-acid reductoisomerase: ilvC.
(8) (R)-3-Hydroxy-3-methyl-2-oxopentanoate <=> (R)-2,3-Dihydroxy-3-methylpentanoate. (R)-2,3-Dihydroxy-3-methylpentanoate + NADP+ <=> (R)-3-Hydroxy-3-methyl-2-oxopentanoate + NADPH + H+ (R05068, EC 1.1.1.86). Catalysed by ketol-acid reductoisomerase: ilvC.
(9) (R)-2,3-Dihydroxy-3-methylpentanoate => (S)-3-Methyl-2-oxopentanoic acid. (R)-2,3-Dihydroxy-3-methylpentanoate <=> (S)-3-Methyl-2-oxopentanoic acid + H2O (R05070, EC 4.2.1.9). Catalysed by dihydroxy-acid dehydratase: ilvD.
(10) (S)-3-Methyl-2-oxopentanoic acid => L-Isoleucine. L-Isoleucine + 2-Oxoglutarate <=> (S)-3-Methyl-2-oxopentanoic acid + L-Glutamate (R02199, EC 2.6.1.42). Catalysed by branched-chain amino acid aminotransferase: Q3V37_00545, Q3V37_15010.

Reaction sequence 2:
(1) 3-Methyl-2-oxobutanoic acid + Acetyl-CoA => alpha-Isopropylmalate. alpha-Isopropylmalate + CoA <=> Acetyl-CoA + 3-Methyl-2-oxobutanoic acid + H2O (R01213, EC 2.3.3.13). Catalysed by 2-isopropylmalate synthase: cimA (Q3V37_00530), leuA (Q3V37_08275).
(2) alpha-Isopropylmalate <=> (2R,3S)-3-Isopropylmalate. alpha-Isopropylmalate <=> 2-Isopropylmaleate + H2O (R03968, EC 4.2.1.33). Catalysed by 3-isopropylmalate/(R)-2-methylmalate dehydratase large subunit: leuC (Q3V37_00440); 3-isopropylmalate/(R)-2-methylmalate dehydratase small subunit: leuD (Q3V37_00435). Then: (2R,3S)-3-Isopropylmalate <=> 2-Isopropylmaleate + H2O (R04001, EC 4.2.1.33). Catalysed by 3-isopropylmalate/(R)-2-methylmalate dehydratase large subunit: leuC; 3-isopropylmalate/(R)-2-methylmalate dehydratase small subunit: leuD.
(3) (2R,3S)-3-Isopropylmalate => 4-Methyl-2-oxopentanoate. (2R,3S)-3-Isopropylmalate + NAD+ <=> (2S)-2-Isopropyl-3-oxosuccinate + NADH + H+ (R04426, EC 1.1.1.85). Catalysed by 3-isopropylmalate dehydrogenase: Q3V37_00550, Q3V37_12460. Then: 4-Methyl-2-oxopentanoate + CO2 <=> (2S)-2-Isopropyl-3-oxosuccinate (R01652). Non-enzymatic.

Reaction sequence 3 (genes listed for only part of it):
(1) Pyruvate => (R)-2-Methylmalate. Reaction R07399.
(2) (R)-2-Methylmalate => 2-Methylmaleate. (R)-2-Methylmalate <=> 2-Methylmaleate + H2O (R03896, EC 4.2.1.35). Catalysed by 3-isopropylmalate/(R)-2-methylmalate dehydratase large subunit: leuC; 3-isopropylmalate/(R)-2-methylmalate dehydratase small subunit: leuD.
(3) 2-Methylmaleate => D-erythro-3-Methylmalate. 2-Methylmaleate + H2O <=> D-erythro-3-Methylmalate (R03898, EC 4.2.1.35). Catalysed by 3-isopropylmalate/(R)-2-methylmalate dehydratase large subunit: leuC; 3-isopropylmalate/(R)-2-methylmalate dehydratase small subunit: leuD.
(4) D-erythro-3-Methylmalate => 2-Oxobutanoate. 2-Oxobutanoate + CO2 + NADH + H+ <=> D-erythro-3-Methylmalate + NAD+ (R00994, EC 1.1.1.85). Catalysed by 3-isopropylmalate dehydrogenase: Q3V37_00550, Q3V37_12460.

Further reactions:
* L-Threonine => 2-Oxobutanoate. L-Threonine <=> 2-Oxobutanoate + Ammonia (R00996, EC 4.3.1.19). Catalysed by threonine dehydratase: ilvA (Q3V37_02395), Q3V37_09930, Q3V37_15210.
* L-Leucine <=> 4-Methyl-2-oxopentanoate. L-Leucine + 2-Oxoglutarate <=> 4-Methyl-2-oxopentanoate + L-Glutamate (R01090, EC 2.6.1.42). Catalysed by branched-chain amino acid aminotransferase: Q3V37_00545, Q3V37_15010.

This pathway is Valine, leucine and isoleucine biosynthesis - Micromonospora profundi.
KEGG pathway mprn00290
Class: Metabolism > Amino acid metabolism

Modules complete in this genome:
* Valine/isoleucine biosynthesis, pyruvate => valine / 2-oxobutanoate => isoleucine (M00019)
* Isoleucine biosynthesis, threonine => 2-oxobutanoate => isoleucine (M00570)
* Leucine biosynthesis, 2-oxoisovalerate => 2-oxoisocaproate (M00432)
